# RNA processing > organelle machinery > RNA modification > C-to-U RNA editing > PPR-type RNA editing factor activities > RNA editing factor (MEF14)

Organism: Eucalyptus grandis
Source: MapMan bin assignment (PLAZA 5.0)

Genes assigned to this bin (1):
- LOC104453532 (uncharacterized LOC104453532)

Identifier: 16.11.3.3.4.12
Parent bin: RNA processing > organelle machinery > RNA modification > C-to-U RNA editing > PPR-type RNA editing factor activities
